Organism: Prasinoderma coloniale
Source: MapMan bin assignment (PLAZA 5.0)

Channel (1):
PRCOL_00000105

Receptor GTPase (1):
PRCOL_00006875

Receptor GTPase (1):
PRCOL_00006876

MapMan bin: Protein translocation > chloroplast > outer envelope TOC translocation system
Identifier: 23.1.2
Parent bin: Protein translocation > chloroplast
Child terms with annotated genes: Protein translocation > chloroplast > outer envelope TOC translocation system > translocation channel (Toc75-III) (1); Protein translocation > chloroplast > outer envelope TOC translocation system > receptor GTPase (Toc90/120/132/159) (1); Protein translocation > chloroplast > outer envelope TOC translocation system > receptor GTPase (Toc33/Toc34) (1)
